Organism: Callithrix jacchus

Receptors in cell-cell communication lists:
CNTNAP1: listed by ConnectomeDB2025; inferred from the human pair; PMID 31501903
NRCAM: listed by ConnectomeDB2025; inferred from the human pair; PMID 8922386, 9321706

Ligand: NFASC